One subsystem of AGORA2 Eggerthella lenta 22C, a genome-scale metabolic model of Eggerthella lenta 22C, version 2.01: 8 reactions and 4 genes.

1. Cobinamide adenyltransferase, EC 2.5.1.17
   ATP + Cobinamide + H+ ⇌ Adenosyl cobinamide + triphosphate(5-)  (cytosol)
   Genes: Eggerthella_lenta_22C.CDS.731 or Eggerthella_lenta_22C.CDS.731_CDS

2. Adenosyl cobinamide kinase, EC 2.7.1.156
   Adenosyl cobinamide + ATP → Adenosyl cobinamide phosphate + ADP + H+  (cytosol)

3. Adenosyl cobinamide phosphate guanyltransferase, EC 2.7.1.156
   Adenosyl cobinamide phosphate + GTP + H+ → Adenosine-GDP-cobinamide + Diphosphate  (cytosol)

4. Adenosylcobalamin 5-phosphate synthase, EC 3.1.3.73
   Adenosine-GDP-cobinamide + N1-(alpha-D-ribosyl)-5,6-dimethylbenzimidazole → Adenosylcobalamin + GMP + H+  (cytosol)

5. Oxygen Independent coproporphyrinogen-III oxidase, EC 1.3.99.22
   2 S-Adenosyl-L-methionine + Coproporphyrinogen III → 2 CO2 + 2 5-Deoxyadenosine + 2 L-methionine + Protoporphyrinogen IX  (cytosol)

6. cob(I)yrinic acid a,c-diamide adenosyltransferase, EC 2.5.1.17
   ATP + Cob(I)yrinate a,c diamide + H+ → Adenosyl cobyrinate diamide + triphosphate(5-)  (cytosol)
   Genes: Eggerthella_lenta_22C.CDS.731 or Eggerthella_lenta_22C.CDS.731_CDS

7. Cob(II)yrinate a,c-diamide synthase (glutamine-hydrolysing), EC 6.3.1.-
   2 ATP + Cobyrinate + 2 L-glutamine + H2O → 2 ADP + Cob(II)yrinate a,c diamide + 2 L-glutamate + H+ + Diphosphate  (cytosol)
   Genes: Eggerthella_lenta_22C.CDS.226 or Eggerthella_lenta_22C.CDS.226_CDS

8. alpha-ribazole 5-phosphate phosphatase, EC 3.1.3.-
   N1-(5-Phospho-alpha-D-ribosyl)-5,6-dimethylbenzimidazole + H2O → phosphate + N1-(alpha-D-ribosyl)-5,6-dimethylbenzimidazole  (cytosol)

Subsystem: Vitamin B12 metabolism